# Cell cycle organisation > DNA replication > maturation > ribonuclease H2 complex > subunit A

Organism: Asparagus officinalis
Source: MapMan bin assignment (PLAZA 5.0)

Genes assigned to this bin (1):
- evm.TU.AsparagusV1_10.1698.V1.1

Identifier: 13.2.4.1.1
Parent bin: Cell cycle organisation > DNA replication > maturation > ribonuclease H2 complex
